Organism: Avicennia marina
Source: MapMan bin assignment (PLAZA 5.0)

3-hydroxyisobutyrate dehydrogenase (1):
MSTRG.16297

Methylmalonate-semialdehyde dehydrogenase (2):
MSTRG.20268, MSTRG.20269

MapMan bin: Amino acid metabolism > degradation > branched-chain amino acid > valine
Identifier: 4.2.7.6
Parent bin: Amino acid metabolism > degradation > branched-chain amino acid
Child terms with annotated genes: Amino acid metabolism > degradation > branched-chain amino acid > valine > 3-hydroxyisobutyrate dehydrogenase (1); Amino acid metabolism > degradation > branched-chain amino acid > valine > methylmalonate-semialdehyde dehydrogenase (2)
